Organism: Candidatus Nitrosoglobus terrae. Proteins placed by automatic annotation (unreviewed entries).

Member: anhydro-N-acetylmuramic acid kinase (EC 2.7.1.170). Genes: anmK (TAO_1403, A0A1Q2SNU5)
  1,6-anhydro-N-acetyl-beta-muramate + ATP + H2O = N-acetyl-D-muramate 6-phosphate + ADP + H(+) [RHEA:24952]
Member: UDP-N-acetylmuramate L-alanyl-gamma-D-glutamyl-meso-2,6-diaminoheptanedioate ligase (EC 6.3.2.45). Genes: mpl (TAO_0637, A0A1Q2SLN1)
  UDP-N-acetyl-alpha-D-muramate + L-alanyl-gamma-D-glutamyl-meso-2,6-diaminopimelate + ATP = UDP-N-acetyl-alpha-D-muramoyl-L-alanyl-gamma-D-glutamyl-meso-2,6-diaminopimelate + ADP + phosphate + H(+) [RHEA:29563]
Other members. Genes: nagZ (TAO_0455, A0A1Q2SKZ8)

Pathway: peptidoglycan recycling (cell wall biogenesis) in Candidatus Nitrosoglobus terrae.
